Organism: Methylobacterium gossipiicola. Proteins placed by automatic annotation (unreviewed entries).

Sub-pathway: 3-deoxy-D-manno-octulosonate from D-ribulose 5-phosphate
Step 2 of 3: 3-deoxy-8-phosphooctulonate synthase (EC 2.5.1.55). Genes: kdsA (SAMN05192565_1295, A0A1I2WY85)
  D-arabinose 5-phosphate + phosphoenolpyruvate + H2O = 3-deoxy-alpha-D-manno-2-octulosonate-8-phosphate + phosphate [RHEA:14053]

Pathway: 3-deoxy-D-manno-octulosonate biosynthesis (carbohydrate biosynthesis) in Methylobacterium gossipiicola.
